A KEGG organism pathway
Organism: Pseudomonas fuscovaginae (Prokaryotes > Bacteria > other Gammaproteobacteria > Pseudomonas)
The steps and any description are KEGG's general ones. This genome's genes are matched to them by orthology.
Only part of this genome's gene assignments is listed here.

Genes
- rpoA (NLK61_16880): DNA-directed RNA polymerase subunit alpha [K03040; EC 2.7.7.6]
- rpoB (NLK61_16720): DNA-directed RNA polymerase subunit beta [K03043; EC 2.7.7.6]
- rpoC (NLK61_16725): DNA-directed RNA polymerase subunit beta' [K03046; EC 2.7.7.6]
- rpoZ (NLK61_14065): DNA-directed RNA polymerase subunit omega [K03060; EC 2.7.7.6]

The pathway described above: RNA polymerase - Pseudomonas fuscovaginae
KEGG pathway pfuv03020
Class: Genetic Information Processing > Transcription
